AGORA2 Actinomyces viscosus C505: Starch and sucrose metabolism
Organism: Actinomyces viscosus C505
19 reactions and 15 genes.

1. 1,4-beta-D-Glucan glucohydrolase, EC 3.2.1.21
   cellobiose + Water -> 2 D-glucose  (cytosol)
   Genes: g.2332.peg.1360 or g.2332.peg.942
   MetaNetX MNXR6106

2. beta-glucosidase (methyl-alpha-D-glucoside), EC 3.2.1.21
   Water + alpha-Methyl-D-glucoside <-> D-glucose + methanol  (cytosol)
   Genes: g.2332.peg.1360 or g.2332.peg.942
   MetaNetX MNXR94312

3. beta-glucosidase, EC 3.2.1.21
   Water + beta-Methylglucoside <-> D-glucose + methanol  (cytosol)
   Genes: g.2332.peg.1360 or g.2332.peg.942
   MetaNetX MNXR94313

4. Maltodextrin glucosidase (dextrin), EC 3.2.1.20
   Dextrin + 5 Water -> 6 D-glucose  (cytosol)
   Genes: g.2332.peg.1572
   MetaNetX MNXR94314

5. beta-fructofuranosidase, EC 3.2.1.26
   Water + Sucrose 6-phosphate -> D-Fructose + D-Glucose 6-phosphate  (cytosol)
   Genes: g.2332.peg.1545 or g.2332.peg.508 or g.2332.peg.391 or g.2332.peg.828
   MetaNetX MNXR82862

6. glycogen phosphorylase
   Glycogen + hydrogenphosphate -> D-Glucose 1-phosphate  (cytosol)
   Genes: g.2332.peg.1287
   MetaNetX MNXR93939

7. 3 phospho D glyceroyl phosphate alpha D glucose 1 phosphate 6 phosphotransferase
   3-Phospho-D-glyceroyl phosphate + D-Glucose 1-phosphate <-> 3-Phospho-D-glycerate + Alpha-D-Glucose 1,6-bisphosphate  (cytosol)
   Genes: g.2332.peg.589
   MetaNetX MNXR33785

8. Isomaltose 6-alpha-D-glucanohydrolase, EC 3.2.1.10
   Water + Isomaltose, Brachiose -> 2 D-glucose  (cytosol)
   Genes: g.2332.peg.1572
   MetaNetX MNXR93734

9. maltose trehalose isomerase, EC 5.4.99.16
   Trehalose <-> Maltose  (cytosol)
   Genes: g.2332.peg.1544
   MetaNetX MNXR3648

10. Amylomaltase (maltotriose), EC 2.4.1.25
   Maltose + maltotriose -> D-glucose + Maltotetraose  (cytosol)
   Genes: g.2332.peg.1597
   MetaNetX MNXR94163

11. Amylomaltase (maltotetraose), EC 2.4.1.25
   Maltose + Maltotetraose -> D-glucose + maltopentaose  (cytosol)
   Genes: g.2332.peg.1597
   MetaNetX MNXR94164

12. Amylomaltase (maltopentaose), EC 2.4.1.25
   Maltose + maltopentaose -> D-glucose + Maltohexaose  (cytosol)
   Genes: g.2332.peg.1597
   MetaNetX MNXR94165

13. Amylomaltase (maltohexaose), EC 2.4.1.25
   Maltose + Maltohexaose -> D-glucose + maltoheptaose  (cytosol)
   Genes: g.2332.peg.1597
   MetaNetX MNXR94166

14. Maltodextrin glucosidase (maltoheptaose), EC 3.2.1.1
   Water + maltoheptaose -> D-glucose + Maltohexaose  (cytosol)
   Genes: g.2332.peg.1572
   MetaNetX MNXR94230

15. Maltodextrin glucosidase (maltohexaose), EC 3.2.1.1
   Water + Maltohexaose -> D-glucose + maltopentaose  (cytosol)
   Genes: g.2332.peg.1572
   MetaNetX MNXR94229

16. Maltodextrin glucosidase (maltopentaose), EC 3.2.1.1
   Water + maltopentaose -> D-glucose + Maltotetraose  (cytosol)
   Genes: g.2332.peg.1572
   MetaNetX MNXR93798

17. Maltodextrin glucosidase (maltotetraose), EC 3.2.1.1
   Water + Maltotetraose -> D-glucose + maltotriose  (cytosol)
   Genes: g.2332.peg.1572
   MetaNetX MNXR94228

18. Maltodextrin Glucosidase (Maltotriose), EC 3.2.1.20
   Water + maltotriose -> D-glucose + Maltose  (cytosol)
   Genes: g.2332.peg.1572
   MetaNetX MNXR101619

19. Alpha-Glucosidase, EC 3.2.1.20
   Water + Maltose -> 2 D-glucose  (cytosol)
   Genes: g.2332.peg.1572 or (g.2332.peg.1797 or g.2332.peg.637) or (g.2332.peg.3 or g.2332.peg.1425)
   KEGG R00028; MetaNetX MNXR101350